Glycine, serine and threonine metabolism in Lysobacter defluvii IMMIB APB 9 DSM 18482
Subsystem of EMBL GEMs Lysobacter defluvii IMMIB APB 9 DSM 18482, a genome-scale metabolic model of Lysobacter defluvii IMMIB APB 9 DSM 18482. It holds 4 reactions and 1 gene.
The model file names no subsystems; reactions are grouped by the subsystem or pathway that their identifiers have in BiGG, VMH, KEGG or MetaCyc, so a group may be only a fragment of its pathway.

1. Betaine-homocysteine S-methyltransferase, EC 2.1.1.5
   Glycine betaine + L-Homocysteine -> L-Methionine + N,N-Dimethylglycine  (cytosol)

2. DMGDH
   Flavin adenine dinucleotide oxidized + H2O + N,N-Dimethylglycine <-> Flavin adenine dinucleotide reduced + Formaldehyde + Sarcosine  (cytosol)

3. L-cysteine, EC 4.2.1.22
   Hydrogen sulfide + L-Serine -> L-Cysteine + H2O  (cytosol)
   Genes: WP_027069671.1

4. Dihydrolipoamide dehydrogenase
   Nicotinamide adenine dinucleotide + Dihydrolipoyl carrier protein LarG -> H+ + Nicotinamide adenine dinucleotide - reduced + Lipoyl carrier protein LarG  (cytosol)